Protoheme biosynthesis in Marivirga tractuosa DSM 4126

Class: Porphyrin-containing compound metabolism. Proteins placed by automatic annotation (unreviewed entries).

Sub-pathway: protoheme from protoporphyrin-IX
Step 1 of 1: protoporphyrin ferrochelatase (EC 4.98.1.1); coproporphyrin ferrochelatase (EC 4.99.1.9). Genes: hemH (Ftrac_2597, E4TPL1)
  heme b + 2 H(+) = protoporphyrin IX + Fe(2+) [RHEA:22584]
  Fe-coproporphyrin III + 2 H(+) = coproporphyrin III + Fe(2+) [RHEA:49572]
